CRISPR-Cas system in Clostridium ultunense Esp

Genome GCF_900120235.1 (Tissierellia); 10 of 46 orthologous groups present.

- Cas3, CRISPR-Cas type I system-associated endonuclease/helicase Cas3 (COG1203): CUESP1_RS10870 (WP_025641784.1, 770 aa)
- Csm3, CRISPR-Cas system type III CSM-effector complex subunit Csm3, RAMP superfamily Cas7 group (COG1337): CUESP1_RS04970 (WP_109840511.1, 228 aa)
- Cas2, CRISPR/Cas system-associated endoribonuclease Cas2 (COG1343): CUESP1_RS10855 (WP_025641779.1, 87 aa)
- Cas4, CRISPR/Cas system-associated exonuclease Cas4, RecB family (COG1468): CUESP1_RS10865 (WP_025641782.1, 166 aa)
- Cas1, CRISPR-Cas system-associated integrase Cas1 (COG1518): CUESP1_RS10860 (WP_025641780.1, 330 aa)
- Cas6, CRISPR/Cas system endoribonuclease Cas6, RAMP superfamily (COG1583): CUESP1_RS10890 (WP_025641792.1, 245 aa)
- Cas5, CRISPR/Cas system-associated protein Cas5, RAMP superfamily (COG1688): CUESP1_RS10875 (WP_025641785.1, 238 aa), CUESP1_RS14010 (WP_025642373.1, 226 aa)
- Csa3, CRISPR-associated protein Csa3, CARF domain (COG3415): CUESP1_RS08095 (WP_025641155.1, 234 aa), CUESP1_RS10805 (WP_025641767.1, 440 aa), CUESP1_RS11690 (WP_025641955.1, 141 aa), CUESP1_RS15395 (WP_109840742.1, 190 aa), CUESP1_RS16200 (WP_208754693.1, 151 aa)
- Cas7, CRISPR-Cas system type I effector complex subunit Cas7,  RAMP superfamily (COG3649): CUESP1_RS10880 (WP_025641789.1, 293 aa), CUESP1_RS14005 (WP_025642372.1, 323 aa)
- Cas8b1, CRISPR-Cas system type I-B effector complex large subunit Cas8b1 (COG5938): CUESP1_RS10885 (WP_035143072.1, 638 aa)
Not found in this genome: Csm5 (COG1332), Cmr4 (COG1336), Cas10 (COG1353), Cmr1 (COG1367), Csm2 (COG1421), Csx1 (COG1517), Csm4 (COG1567), Cmr6 (COG1604), Cmr3 (COG1769), Cas7 (COG1857), Cas3 (COG2254), Cmr5 (COG3337), Cas9 (COG3513), Csm6 (COG4006), Cas4 (COG4343), Cas6a (COG5551), Cas10d (COG5930), Cas12a (COG5931), Cas3f (COG5932), Cas5f (COG5933), Cas6e (COG5934), Cas6f (COG5935), Cas7f (COG5936), Cas8a4 (COG5937), Cas8b2 (COG5939), Cas8b3 (COG5940), Cas8c (COG5941), Cas8e (COG5942), Cas8f (COG5943), Cas8g1 (COG5944), Csb1gr7 (COG5945), Csb5gr5 (COG5946), Csc1gr5 (COG5947), Csc2gr7 (COG5948), Cse2gr11 (COG5949), Csx10gr5 (COG5950)
